# Sulfoquinovose metabolism - Pistricoccus aurantiacus
KEGG pathway paur00566
Organism: Pistricoccus aurantiacus (Prokaryotes > Bacteria > other Gammaproteobacteria > Pistricoccus)
Projected from a reference pathway through KEGG orthologs, so not all of it need apply to this organism.

## Reactions
* Links (R)-2,3-Dihydroxypropane-1-sulfonate and (2R)-3-Sulfolactate. (R)-2,3-Dihydroxypropane-1-sulfonate + 2 NAD+ + H2O <=> (2R)-3-Sulfolactate + 2 NADH + 2 H+ (R09545, EC 1.1.1.308). Catalysed by sulfopropanediol 3-dehydrogenase: hisD (FGL86_17225).
* (2R)-3-Sulfolactate <=> 3-Sulfopyruvate. (2R)-3-Sulfolactate + NAD+ <=> 3-Sulfopyruvate + NADH + H+ (R07136, EC 1.1.1.37). Catalysed by malate dehydrogenase: FGL86_09070.
